# Nutrient uptake > nitrogen assimilation > nitrate uptake system > nitrate transceptor (NRT1.1)

Organism: Hordeum vulgare
Source: MapMan bin assignment (PLAZA 5.0)

Genes assigned to this bin (3):
- Horvu_MOREX_1H01G343400
- Horvu_MOREX_1H01G343600
- Horvu_MOREX_7H01G404500

Identifier: 25.1.2.1
Parent bin: Nutrient uptake > nitrogen assimilation > nitrate uptake system
